Hydrogen sulfide biosynthesis in Sphingomonas sanxanigenens DSM 19645 = NX02

Class: Sulfur metabolism. Proteins placed by automatic annotation (unreviewed entries).

Sub-pathway: sulfite from sulfate
Step 1 of 3: sulfate adenylyltransferase (EC 2.7.7.4). Genes: cysD (NX02_12640, W0AAU3)
  sulfate + ATP + H(+) = adenosine 5'-phosphosulfate + diphosphate [RHEA:18133]
Step 1 of 3: sulfate adenylyltransferase (EC 2.7.7.4); adenylyl-sulfate kinase (EC 2.7.1.25). Genes: cysC (NX02_12635, W0AEY2)
  sulfate + ATP + H(+) = adenosine 5'-phosphosulfate + diphosphate [RHEA:18133]
  adenosine 5'-phosphosulfate + ATP = 3'-phosphoadenylyl sulfate + ADP + H(+) [RHEA:24152]
